One carbon pool by folate - Nicotiana tabacum (common tobacco)
KEGG pathway nta00670
Organism: Nicotiana tabacum (common tobacco) (Eukaryotes > Plants > Eudicots > Nightshade family)
Genes are placed on KEGG's reference pathway by orthology. The organism may not use every step.
Class: Metabolism > Metabolism of cofactors and vitamins

Betaine biosynthesis, choline => betaine (module M00555, complete in this genome)
(1) Choline => Betaine aldehyde. Choline + Oxygen + 2 Reduced ferredoxin + 2 H+ <=> Betaine aldehyde + 2 H2O + 2 Oxidized ferredoxin (R07409, EC 1.14.15.7). Catalysed by choline monooxygenase: 107784251, 107826106.
(2) Betaine aldehyde => Betaine. Betaine aldehyde + NAD+ + H2O <=> Betaine + NADH + 2 H+ (R02565, EC 1.2.1.8). Catalysed by betaine-aldehyde dehydrogenase: BADH2 (107773226), 107782625, BADH1 (107806351), BADH3 (107811392); aldehyde dehydrogenase family 7 member A1: 107796971, 107816273. Alternatively: Betaine aldehyde + NADP+ + H2O <=> Betaine + NADPH + 2 H+ (R02566, EC 1.2.1.8). Catalysed by betaine-aldehyde dehydrogenase: BADH2, 107782625, BADH1, BADH3; aldehyde dehydrogenase family 7 member A1: 107796971, 107816273.

Methionine degradation (module M00035, partly present)
(1) L-Methionine => S-Adenosyl-L-methionine. Orthophosphate + Diphosphate + S-Adenosyl-L-methionine <=> ATP + L-Methionine + H2O (R00177, EC 2.5.1.6). Catalysed by S-adenosylmethionine synthetase: 107763541, 107764500, 107765217, 107766708, 107769520, 107770931, SAMS (107785513), BYJ90 (107786628), 107801863, SAMS (107807060), 107810046, 107816144, 107829890.
(2) S-Adenosyl-L-methionine => S-Adenosyl-L-homocysteine. S-Adenosyl-L-methionine + DNA cytosine <=> S-Adenosyl-L-homocysteine + 5-Methylcytosine in DNA (R04858, EC 2.1.1.37). Catalysed by DNA (cytosine-5)-methyltransferase 1: MET1 (107759467), 107762306, A31 (107770918), 107774010, 107774451, 107774645, 107818784, 107830194; DNA (cytosine-5)-methyltransferase 3: 107761656, 107806344.
(3) S-Adenosyl-L-homocysteine => L-Homocysteine. S-Adenosyl-L-homocysteine + H2O <=> Adenosine + L-Homocysteine (R00192, EC 3.13.2.1). Catalysed by adenosylhomocysteinase: 107761175, SAHH2 (107783029), AdoHcyase (107786358), SAHH3 (107800462).
(4) L-Serine + L-Homocysteine => L-Cystathionine. Reaction R01290. No gene is listed for this step.

C1-unit interconversion, prokaryotes (module M00140, partly present)
(1) Tetrahydrofolate <=> 5,10-Methylenetetrahydrofolate. 5,10-Methylenetetrahydrofolate + Glycine + H2O <=> Tetrahydrofolate + L-Serine (R00945, EC 2.1.2.1). Catalysed by glycine hydroxymethyltransferase: 107759094, 107761184, 107761229, 107763666, 107766212, 107768438, 107771579, 107779841, 107785928, 107792415, 107799799, 107800464, 107803263, 107820931, 107824466, 107826181, 107830241, 107832456.
(2) 5,10-Methylenetetrahydrofolate <=> 5,10-Methenyltetrahydrofolate. Reaction R01220. No gene is listed for this step.
(3) 5,10-Methenyltetrahydrofolate <=> 10-Formyltetrahydrofolate. Reaction R01655. No gene is listed for this step.
(4) 10-Formyltetrahydrofolate <=> Tetrahydrofolate. Tetrahydrofolate + Formate + ATP <=> ADP + Orthophosphate + 10-Formyltetrahydrofolate (R00943, EC 6.3.4.3). Catalysed by formate--tetrahydrofolate ligase: 107813791, 107830687.

Further reactions
* Tetrahydrofolate <=> 5,10-Methylenetetrahydrofolate. [Protein]-S8-aminomethyldihydrolipoyllysine + Tetrahydrofolate <=> Dihydrolipoylprotein + 5,10-Methylenetetrahydrofolate + Ammonia (R04125, EC 2.1.2.10). Catalysed by glycine cleavage system T protein (aminomethyltransferase): 107783755, 107805971.
* 5,10-Methylenetetrahydrofolate <=> Dihydrofolate. dUMP + 5,10-Methylenetetrahydrofolate <=> Dihydrofolate + dTMP (R02101, EC 2.1.1.45). Catalysed by dihydrofolate reductase / thymidylate synthase: 107792811, 107794251.
* Dihydrofolate <=> Tetrahydrofolate. Tetrahydrofolate + NAD+ <=> Dihydrofolate + NADH + H+ (R00936, EC 1.5.1.3). Catalysed by dihydrofolate reductase / thymidylate synthase: 107792811, 107794251.
* Dihydrofolate <=> Tetrahydrofolate. Tetrahydrofolate + NADP+ <=> Dihydrofolate + NADPH + H+ (R00939, EC 1.5.1.3). Catalysed by dihydrofolate reductase / thymidylate synthase: 107792811, 107794251.
* 5,10-Methylenetetrahydrofolate => 5-Methyltetrahydrofolate. 5-Methyltetrahydrofolate + NAD+ <=> 5,10-Methylenetetrahydrofolate + NADH + H+ (R07168, EC 1.5.1.54). Catalysed by methylenetetrahydrofolate reductase (NADH): 107761305, 107806175, 107808152, 107832493.
* 5,10-Methenyltetrahydrofolate => Folinic acid. Folinic acid <=> 5,10-Methenyltetrahydrofolate + H2O (R02300, EC 2.1.2.10). Catalysed by glycine cleavage system T protein (aminomethyltransferase): 107783755, 107805971.
* Folinic acid => 5,10-Methenyltetrahydrofolate. ATP + Folinic acid + H+ <=> ADP + Orthophosphate + 5,10-Methenyltetrahydrofolate (R02301, EC 6.3.3.2). Catalysed by 5-formyltetrahydrofolate cyclo-ligase: 107760549, 107760804, 107788183, 107796143, 107813891, 107813911, 107816621, 107818051.
* 5,10-Methenyltetrahydrofolate => Tetrahydrofolate. 5'-Phosphoribosylglycinamide + 5,10-Methenyltetrahydrofolate + H2O <=> 5'-Phosphoribosyl-N-formylglycinamide + Tetrahydrofolate (R04326, EC 2.1.2.2). Catalysed by phosphoribosylglycinamide formyltransferase: 107803256, 107819794, 142166170.
* 10-Formyltetrahydrofolate => Tetrahydrofolate. 10-Formyltetrahydrofolate + H2O <=> Formate + Tetrahydrofolate (R00944, EC 3.5.1.10). Catalysed by formyltetrahydrofolate deformylase: 107770420, 107802862, 107802892, 107817943.
* 10-Formyltetrahydrofolate <=> Tetrahydrofolate. 10-Formyltetrahydrofolate + 5'-Phosphoribosylglycinamide <=> Tetrahydrofolate + 5'-Phosphoribosyl-N-formylglycinamide (R04325, EC 2.1.2.2). Catalysed by phosphoribosylglycinamide formyltransferase: 107803256, 107819794, 142166170.
* 10-Formyltetrahydrofolate <=> Tetrahydrofolate. 10-Formyltetrahydrofolate + 1-(5'-Phosphoribosyl)-5-amino-4-imidazolecarboxamide <=> Tetrahydrofolate + 1-(5'-Phosphoribosyl)-5-formamido-4-imidazolecarboxamide (R04560, EC 2.1.2.3). Catalysed by phosphoribosylaminoimidazolecarboxamide formyltransferase / IMP cyclohydrolase: purH (107797674), 107826698.
* L-Homocysteine => L-Methionine. S-Methyl-L-methionine + L-Homocysteine <=> 2 L-Methionine (R11063, EC 2.1.1.10). Catalysed by homocysteine S-methyltransferase: 107759758, 107796068, 107798163, 107799272, 107823528, 107831596.
* Folate => Tetrahydrofolate. Tetrahydrofolate + 2 NAD+ <=> Folate + 2 NADH + 2 H+ (R00937, EC 1.5.1.3). Catalysed by dihydrofolate reductase / thymidylate synthase: 107792811, 107794251.
* Folate => Tetrahydrofolate. Tetrahydrofolate + 2 NADP+ <=> Folate + 2 NADPH + 2 H+ (R00940, EC 1.5.1.3). Catalysed by dihydrofolate reductase / thymidylate synthase: 107792811, 107794251.
* Folate <=> Dihydrofolate. Dihydrofolate + NAD+ <=> Folate + NADH + H+ (R02235, EC 1.5.1.3). Catalysed by dihydrofolate reductase / thymidylate synthase: 107792811, 107794251.
* Folate <=> Dihydrofolate. Dihydrofolate + NADP+ <=> Folate + NADPH + H+ (R02236, EC 1.5.1.3). Catalysed by dihydrofolate reductase / thymidylate synthase: 107792811, 107794251.

Other genes on the map
* 107781010: glycine dehydrogenase (decarboxylating), mitochondrial [K00281; EC 1.4.4.2]
* 107783010: glycine dehydrogenase (decarboxylating), mitochondrial-like [K00281; EC 1.4.4.2]
* 107782283: dihydrolipoyl dehydrogenase 2, chloroplastic-like [K00382; EC 1.8.1.4]
* 107783795: dihydrolipoyl dehydrogenase 2, chloroplastic-like [K00382; EC 1.8.1.4]
* 107794842: dihydrolipoyl dehydrogenase 2, chloroplastic-like [K00382; EC 1.8.1.4]
* 107802918: dihydrolipoyl dehydrogenase 2, chloroplastic-like [K00382; EC 1.8.1.4]
* 107803150: dihydrolipoyl dehydrogenase, mitochondrial-like [K00382; EC 1.8.1.4]
* 107813704: dihydrolipoyl dehydrogenase, mitochondrial [K00382; EC 1.8.1.4]
* 107816379: dihydrolipoyl dehydrogenase 2, chloroplastic-like [K00382; EC 1.8.1.4]
* 107821052: dihydrolipoyl dehydrogenase, mitochondrial-like [K00382; EC 1.8.1.4]
* 107822944: dihydrolipoyl dehydrogenase [K00382; EC 1.8.1.4]
* 107823550: dihydrolipoyl dehydrogenase 2, chloroplastic-like [K00382; EC 1.8.1.4]
* 107772739: glycine cleavage system H protein, mitochondrial [K02437]
* 107775371: glycine cleavage system H protein 2, mitochondrial-like [K02437]
* 107776144: glycine cleavage system H protein 2, mitochondrial-like [K02437]
* 107778948: glycine cleavage system H protein, mitochondrial-like [K02437]
* 107785161: glycine cleavage system H protein 2, mitochondrial-like [K02437]
* 107805221: glycine cleavage system H protein, mitochondrial-like [K02437]
* 107820179: glycine cleavage system H protein, mitochondrial [K02437]
* 107830384: glycine cleavage system H protein 2, mitochondrial-like [K02437]

Modules complete in this genome
* Tetrahydrofolate biosynthesis, GTP => THF (M00126)
* Betaine biosynthesis, choline => betaine (M00555)
* Glycine cleavage system (M00621)
